Organism: Larkinella rosea. Proteins placed by automatic annotation (unreviewed entries).

Other members. Genes: EHT25_21280 (A0A3P1BIE8), EHT25_11910 (A0A3P1BSX9)

Pathway: UDP-alpha-D-xylose biosynthesis (nucleotide-sugar biosynthesis) in Larkinella rosea.
